Organism: Cucumis sativus L.
Source: MapMan bin assignment (PLAZA 5.0)

Genes assigned to this bin (1):
- CsaV3_2G007790

MapMan bin: Phytohormone action > ethylene > perception and signal transduction > receptor regulatory factor (TRP1)
Identifier: 11.5.2.3
Parent bin: Phytohormone action > ethylene > perception and signal transduction
